One subsystem of phaeogem Laminaria digitata MALE, a genome-scale metabolic model of Laminaria digitata: 3 reactions and 10 genes.

1. L-Arginine carboxy-lyase
   L-arginine + H+ => agmatine + CO2  (cytosol)
   Genes: (L_digitata_M_contig7474_3_1 and L_digitata_M_contig9755_1_1) or (L_digitata_M_contig151207_1_1)

2. Agmatine iminohydrolase
   H2O + agmatine => N-carbamoylputrescine + ammonium  (cytosol)
   Genes: (L_digitata_M_contig3691_1_1) or (L_digitata_M_contig154009_1_1) or (L_digitata_M_contig99476_1_1)

3. N-Carbamoylputrescine amidohydrolase
   2 H+ + N-carbamoylputrescine + H2O => putrescine + CO2 + ammonium  (cytosol)
   Genes: (L_digitata_M_contig31317_3_2 and L_digitata_M_contig23007_2_1) or (L_digitata_M_contig23007_2_1 and L_digitata_M_contig132410_1_1 and L_digitata_M_contig31317_3_2 and L_digitata_M_contig8269_1_1) or (L_digitata_M_contig23007_2_1) or (L_digitata_M_contig8269_1_1) or (L_digitata_M_contig132410_1_1 and L_digitata_M_contig8269_1_1)

Genes: L_digitata_M_contig3691_1_1, L_digitata_M_contig154009_1_1, L_digitata_M_contig99476_1_1, L_digitata_M_contig7474_3_1, L_digitata_M_contig9755_1_1, L_digitata_M_contig151207_1_1, L_digitata_M_contig31317_3_2, L_digitata_M_contig23007_2_1, L_digitata_M_contig132410_1_1, L_digitata_M_contig8269_1_1

Subsystem: L-arginine degradation IV (arginine decarboxylase/agmatine deiminase pathway)